# SELENOW
Organism: Homo sapiens
Evidence: text mining, prediction, high-throughput screens or automatic expansion of pathway diagrams; not curated as such by hand
Identifier: P63302
Protein name: Selenoprotein W

Text-mined or predicted regulation:
- MTF1 (Metal regulatory transcription factor 1) induces transcription of SELENOW [ExTRI; PMID 16221973]
- MYOD1 (Myoblast determination protein 1) induces transcription of SELENOW [ExTRI; PMID 20956524]
- Transcription factors without a cited paper, each regulates transcription of SELENOW: CTCF, ETS1, MITF, TFAP2C [PAZAR, DoRothEA confidence D]; EGR1 [ENCODE-proximal, PAZAR, DoRothEA confidence D]; EP300 [ENCODE-proximal]; KLF5 [ReMap, DoRothEA confidence D]